Glycine, serine and threonine metabolism - Metallosphaera javensis
KEGG pathway mjn00260
Organism: Metallosphaera javensis (Prokaryotes > Archaea > Thermoproteota > Metallosphaera)
Genes are placed on KEGG's reference pathway by orthology. The organism may not use every step.
Class: Metabolism > Amino acid metabolism

[Threonine biosynthesis, aspartate => homoserine => threonine (module M00018, complete in this genome)]
1. L-Aspartate => 4-Phospho-L-aspartate. ATP + L-Aspartate <=> ADP + 4-Phospho-L-aspartate (R00480, EC 2.7.2.4). Catalysed by aspartate kinase: MjAS7_2824.
2. 4-Phospho-L-aspartate => L-Aspartate 4-semialdehyde. L-Aspartate 4-semialdehyde + Orthophosphate + NADP+ <=> 4-Phospho-L-aspartate + NADPH + H+ (R02291, EC 1.2.1.11). Catalysed by aspartate-semialdehyde dehydrogenase: MjAS7_2825.
3. L-Aspartate 4-semialdehyde <=> L-Homoserine. L-Homoserine + NAD+ <=> L-Aspartate 4-semialdehyde + NADH + H+ (R01773, EC 1.1.1.3). Catalysed by homoserine dehydrogenase: MjAS7_0304. Alternatively: L-Homoserine + NADP+ <=> L-Aspartate 4-semialdehyde + NADPH + H+ (R01775, EC 1.1.1.3). Catalysed by homoserine dehydrogenase: MjAS7_0304.
4. L-Homoserine => O-Phospho-L-homoserine. ATP + L-Homoserine <=> ADP + O-Phospho-L-homoserine (R01771, EC 2.7.1.39). Catalysed by homoserine kinase: MjAS7_1438.
5. O-Phospho-L-homoserine => L-Threonine. O-Phospho-L-homoserine + H2O <=> L-Threonine + Orthophosphate (R01466, EC 4.2.3.1). Catalysed by threonine synthase: MjAS7_2466, MjAS7_2823.

[Glycine cleavage system (module M00621, complete in this genome)]
1. Glycine + Lipoylprotein <=> [Protein]-S8-aminomethyldihydrolipoyllysine + CO2 (R03425, EC 1.4.4.2). Catalysed by glycine cleavage system P protein (glycine dehydrogenase) subunit 1: MjAS7_2788; glycine cleavage system P protein (glycine dehydrogenase) subunit 2: MjAS7_2789.
2. [Protein]-S8-aminomethyldihydrolipoyllysine + Tetrahydrofolate <=> Dihydrolipoylprotein + 5,10-Methylenetetrahydrofolate + Ammonia (R04125, EC 2.1.2.10). Catalysed by glycine cleavage system T protein (aminomethyltransferase): MjAS7_2787.
3. Dihydrolipoylprotein => Lipoylprotein. Dihydrolipoylprotein + NAD+ <=> Lipoylprotein + NADH + H+ (R03815, EC 1.8.1.4). Catalysed by dihydrolipoyl dehydrogenase: MjAS7_0271, MjAS7_0310, MjAS7_2082, MjAS7_2649.
4. From the substrate of step 2: Glycine + Tetrahydrofolate => Ammonia + 5,10-Methylenetetrahydrofolate. Glycine + Tetrahydrofolate + NAD+ <=> 5,10-Methylenetetrahydrofolate + Ammonia + CO2 + NADH + H+ (R01221, EC 1.4.1.27). Catalysed by glycine cleavage system P protein (glycine dehydrogenase) subunit 1: MjAS7_2788; glycine cleavage system P protein (glycine dehydrogenase) subunit 2: MjAS7_2789; dihydrolipoyl dehydrogenase: MjAS7_0271, MjAS7_0310, MjAS7_2082, MjAS7_2649; glycine cleavage system T protein (aminomethyltransferase): MjAS7_2787; glycine cleavage system H protein: MjAS7_2575, MjAS7_2668, MjAS7_2786.

[Further reactions]
Glycine <=> L-Serine. 5,10-Methylenetetrahydrofolate + Glycine + H2O <=> Tetrahydrofolate + L-Serine (R00945, EC 2.1.2.1). Catalysed by glycine hydroxymethyltransferase: MjAS7_2765.
L-Serine => Pyruvate. L-Serine <=> Pyruvate + Ammonia (R00220, EC 4.3.1.19). Catalysed by threonine dehydratase: MjAS7_0598.
3-Phospho-D-glycerate <=> 3-Phosphonooxypyruvate. 3-Phospho-D-glycerate + NAD+ <=> 3-Phosphonooxypyruvate + NADH + H+ (R01513, EC 1.1.1.95). Catalysed by D-3-phosphoglycerate dehydrogenase / 2-oxoglutarate reductase: MjAS7_2800.
L-Threonine => 2-Oxobutanoate. L-Threonine <=> 2-Oxobutanoate + Ammonia (R00996, EC 4.3.1.19). Catalysed by threonine dehydratase: MjAS7_0598.
L-Serine => L-Tryptophan. L-Serine + Indoleglycerol phosphate <=> L-Tryptophan + D-Glyceraldehyde 3-phosphate + H2O (R02722, EC 4.2.1.20). Catalysed by tryptophan synthase alpha chain: MjAS7_2815; tryptophan synthase beta chain: MjAS7_2816.
D-Glycerate => 2-Phospho-D-glycerate. D-Glycerate + ATP <=> 2-Phospho-D-glycerate + ADP (R08572, EC 2.7.1.165). Catalysed by glycerate 2-kinase: MjAS7_0314.
2-Phospho-D-glycerate <=> 3-Phospho-D-glycerate (R01518, EC 5.4.2.11, 5.4.2.12). Catalysed by 2,3-bisphosphoglycerate-dependent phosphoglycerate mutase: MjAS7_1545; 2,3-bisphosphoglycerate-independent phosphoglycerate mutase: MjAS7_0530.

[Modules complete in this genome]
Threonine biosynthesis, aspartate => homoserine => threonine (M00018)
Glycine cleavage system (M00621)
